Organism: Chenopodium quinoa
Source: MapMan bin assignment (PLAZA 5.0)

Genes assigned to this bin (2):
- LOC110740078 (beta-ureidopropionase-like)
- LOC110737986 (beta-ureidopropionase-like)

MapMan bin: Nucleotide metabolism > pyrimidines > catabolism > beta-ureidopropionase (PYD3)
Identifier: 6.2.4.5
Parent bin: Nucleotide metabolism > pyrimidines > catabolism
